D-alanine biosynthesis in Flammeovirga pectinis

Class: Amino-acid biosynthesis. Proteins placed by automatic annotation (unreviewed entries).

Sub-pathway: D-alanine from L-alanine
Step 1 of 1: alanine racemase (EC 5.1.1.1). Genes: EI427_11290 (A0A3S9P3L5)
  L-alanine = D-alanine [RHEA:20249]
